Clusters of the STRING functional association network
Organism: Oryza meridionalis

Mixed, incl. Phytochelatin synthase, and Metallothionein: A0A0E0CD51, A0A0E0DL18, A0A0E0DRE6, A0A0E0EEM2, A0A0E0F0I4
Beta-glucuronidase activity: A0A0E0C2K3, A0A0E0CSN9, A0A0E0CX29, A0A0E0DHY5, A0A0E0DXW2
Mixed, incl. NPR1/NH1-interacting protein, and F-box domain: A0A0E0BWH9, A0A0E0C2Q5, A0A0E0C9Y8, A0A0E0D1I8, A0A0E0D675, A0A0E0DB58, A0A0E0DIX7, A0A0E0DQN2, A0A0E0EQY8, A0A0E0EQZ2
NPR1/NH1-interacting protein: A0A0E0BWH9, A0A0E0C2Q5, A0A0E0C9Y8, A0A0E0DIX7, A0A0E0DQN2
Mixed, incl. F-box domain, and Drug ADME: A0A0E0D1I8, A0A0E0D675, A0A0E0DB58, A0A0E0EQY8, A0A0E0EQZ2
Histidine metabolic process, and Plant invertase/pectin methylesterase inhibitor: A0A0E0BVY8, A0A0E0CC39, A0A0E0CC40, A0A0E0DNL1, A0A0E0F9M5
Mixed, incl. Leucine Rich Repeat, and Receptor-like protein 23-like: A0A0E0BXH3, A0A0E0BXH9, A0A0E0C2P4, A0A0E0C403, A0A0E0C4D8, A0A0E0CAN3, A0A0E0CFT2, A0A0E0CI48, A0A0E0CIA3, A0A0E0CNF2, A0A0E0CPZ8, A0A0E0CS63, A0A0E0D2J4, A0A0E0D4W7, A0A0E0D4W9, A0A0E0DA73, A0A0E0DB94, A0A0E0DFV6, A0A0E0DJ54, A0A0E0DJW8, A0A0E0DKT3, A0A0E0DKT4, A0A0E0DKT5, A0A0E0DKT7, A0A0E0DM74, A0A0E0DMT3, A0A0E0DP28, A0A0E0DSS6, A0A0E0E0H4, A0A0E0E841, A0A0E0E8Y6, A0A0E0E8Y9, A0A0E0EB18, A0A0E0EB19, A0A0E0ELN0, A0A0E0ERW3, A0A0E0EYA4, A0A0E0EYA5, A0A0E0F6K1, A0A0E0F6L0, A0A0E0F6M4, A0A0E0FAJ7, A0A0E0FCZ6
Uncharacterized: A0A0E0BYH2, A0A0E0DC08, A0A0E0E2B4, A0A0E0EPY2, A0A0E0FAS0
Mixed, incl. Leucine Rich Repeat, and Receptor-like protein 23-like: A0A0E0BXH9, A0A0E0C2P4, A0A0E0C403, A0A0E0CAN3, A0A0E0CFT2, A0A0E0CI48, A0A0E0CNF2, A0A0E0CPZ8, A0A0E0CS63, A0A0E0D2J4, A0A0E0D4W7, A0A0E0D4W9, A0A0E0DB94, A0A0E0DFV6, A0A0E0DJ54, A0A0E0DJW8, A0A0E0DKT3, A0A0E0DKT4, A0A0E0DKT5, A0A0E0DKT7, A0A0E0DM74, A0A0E0DMT3, A0A0E0DP28, A0A0E0E0H4, A0A0E0E841, A0A0E0E8Y6, A0A0E0EB18, A0A0E0EB19, A0A0E0ELN0, A0A0E0ERW3, A0A0E0EYA4, A0A0E0EYA5, A0A0E0F6K1, A0A0E0F6L0, A0A0E0F6M4, A0A0E0FAJ7, A0A0E0FCZ6
Mixed, incl. Leucine Rich Repeat, and Leucine-rich repeats, typical (most populated) subfamily: A0A0E0BXH9, A0A0E0C2P4, A0A0E0C403, A0A0E0CAN3, A0A0E0CFT2, A0A0E0CNF2, A0A0E0CPZ8, A0A0E0CS63, A0A0E0D2J4, A0A0E0D4W7, A0A0E0D4W9, A0A0E0DFV6, A0A0E0DJ54, A0A0E0DJW8, A0A0E0DKT3, A0A0E0DKT4, A0A0E0DKT5, A0A0E0DKT7, A0A0E0DM74, A0A0E0DMT3, A0A0E0DP28, A0A0E0E0H4, A0A0E0E841, A0A0E0E8Y6, A0A0E0EB18, A0A0E0EB19, A0A0E0ELN0, A0A0E0ERW3, A0A0E0EYA4, A0A0E0F6K1, A0A0E0F6M4, A0A0E0FCZ6
Mixed, incl. Leucine Rich Repeat, and Leucine rich repeat: A0A0E0BXH9, A0A0E0C2P4, A0A0E0CAN3, A0A0E0CFT2, A0A0E0CNF2, A0A0E0CPZ8, A0A0E0CS63, A0A0E0D2J4, A0A0E0DFV6, A0A0E0DJ54, A0A0E0DKT4, A0A0E0DKT5, A0A0E0DM74, A0A0E0DMT3, A0A0E0DP28, A0A0E0E841, A0A0E0E8Y6, A0A0E0EB19, A0A0E0ELN0, A0A0E0ERW3, A0A0E0EYA4, A0A0E0F6K1, A0A0E0FCZ6
Mixed, incl. Leucine Rich Repeat, and Receptor-like protein 23-like: A0A0E0BXH9, A0A0E0CAN3, A0A0E0CFT2, A0A0E0CNF2, A0A0E0CPZ8, A0A0E0CS63, A0A0E0D2J4, A0A0E0DJ54, A0A0E0DKT4, A0A0E0DM74, A0A0E0DMT3, A0A0E0DP28, A0A0E0E841, A0A0E0E8Y6, A0A0E0ERW3, A0A0E0EYA4, A0A0E0FCZ6
Mixed, incl. Receptor-like protein 23-like, and Leucine-rich repeats, typical (most populated) subfamily: A0A0E0BXH9, A0A0E0CFT2, A0A0E0DJ54, A0A0E0DKT4, A0A0E0DMT3, A0A0E0DP28, A0A0E0E8Y6, A0A0E0ERW3, A0A0E0EYA4, A0A0E0FCZ6
Leucine rich repeat, and Leucine-rich repeat domain superfamily: A0A0E0CFT2, A0A0E0DMT3, A0A0E0DP28, A0A0E0E8Y6, A0A0E0ERW3
Mixed, incl. Leucine Rich Repeat, and Malectin-like domain: A0A0E0C403, A0A0E0D4W9, A0A0E0DJW8, A0A0E0DKT7, A0A0E0E0H4, A0A0E0F6M4
Mixed, incl. Leucine-rich repeats, typical (most populated) subfamily, and Leucine Rich Repeat: A0A0E0BWQ1, A0A0E0BXH2, A0A0E0BXM4, A0A0E0C1T9, A0A0E0C4E2, A0A0E0CL69, A0A0E0CMR7, A0A0E0CTE6, A0A0E0CX33, A0A0E0CZ97, A0A0E0D3Z1, A0A0E0D857, A0A0E0DHZ7, A0A0E0DN13, A0A0E0DUZ3, A0A0E0DWH3, A0A0E0E2U5, A0A0E0E2U6, A0A0E0EDA1, A0A0E0ENH5, A0A0E0EYK0, A0A0E0F3X6, A0A0E0F6L1, A0A0E0F6L2, A0A0E0FBK4
Leucine-rich repeats, typical (most populated) subfamily, and Leucine Rich Repeat: A0A0E0BXH2, A0A0E0C1T9, A0A0E0CL69, A0A0E0CX33, A0A0E0D857, A0A0E0DHZ7, A0A0E0DUZ3, A0A0E0E2U5, A0A0E0E2U6, A0A0E0ENH5, A0A0E0EYK0, A0A0E0F3X6, A0A0E0F6L1, A0A0E0F6L2
Leucine-rich repeats, typical (most populated) subfamily, and Leucine Rich Repeat: A0A0E0D857, A0A0E0DHZ7, A0A0E0DUZ3, A0A0E0E2U6, A0A0E0ENH5, A0A0E0EYK0, A0A0E0F6L2
Mixed, incl. Peptide hormone binding, and Structural constituent of cell wall: A0A0E0C1T9, A0A0E0CX33, A0A0E0E2U5, A0A0E0F3X6, A0A0E0F6L1
Mixed, incl. Leucine-rich repeats, typical (most populated) subfamily, and Specification of plant organ number: A0A0E0BWQ1, A0A0E0BXM4, A0A0E0C4E2, A0A0E0CMR7, A0A0E0CTE6, A0A0E0CZ97, A0A0E0D3Z1, A0A0E0DN13, A0A0E0DWH3, A0A0E0EDA1, A0A0E0FBK4
Mixed, incl. Specification of plant organ number, and Leucine-rich repeats, typical (most populated) subfamily: A0A0E0BXM4, A0A0E0C4E2, A0A0E0CMR7, A0A0E0CTE6, A0A0E0D3Z1, A0A0E0EDA1
Mixed, incl. cGMP metabolic process, and Leucine-rich repeats, typical (most populated) subfamily: A0A0E0BWQ1, A0A0E0CZ97, A0A0E0DN13, A0A0E0DWH3, A0A0E0FBK4
Mixed, incl. Skotomorphogenesis, and Leucine rich repeat 4: A0A0E0C2D6, A0A0E0ERY9, A0A0E0EYR5, A0A0E0F6M2, A0A0E0FET2
Mixed, incl. Disease resistance protein, RPW8-like, and Receptor-like protein 23-like: A0A0E0BXI0, A0A0E0C4B6, A0A0E0CFN9, A0A0E0DGM4, A0A0E0E3B2, A0A0E0F3L3
Disease resistance protein, RPW8-like, and Leucine-rich repeat, typical subtype: A0A0E0CG07, A0A0E0CYY6, A0A0E0DPN3, A0A0E0E8Y7, A0A0E0F3L4, A0A0E0F6M7
Regulation of glycolytic process, and Armadillo/beta-catenin-like repeats: A0A0E0DZP2, A0A0E0DZP4, A0A0E0E8D2, A0A0E0EMW6, A0A0E0F247
Mixed, incl. Collagen catabolic process, and Serpin superfamily: A0A0E0C152, A0A0E0C1Q6, A0A0E0C2R5, A0A0E0C4A5, A0A0E0CCM2, A0A0E0CDZ1, A0A0E0CE94, A0A0E0CFE2, A0A0E0CR99, A0A0E0CSU0, A0A0E0D3D9, A0A0E0D6L5, A0A0E0D7I0, A0A0E0DDU8, A0A0E0DGM0, A0A0E0DJE9, A0A0E0DL83, A0A0E0DQX1, A0A0E0DQX9, A0A0E0DTR7, A0A0E0DZ83, A0A0E0DZQ2, A0A0E0E6W3, A0A0E0E9L1, A0A0E0E9Y1, A0A0E0EAW6, A0A0E0EAW7, A0A0E0EBR2, A0A0E0EFK3, A0A0E0EH81, A0A0E0EHI1, A0A0E0EHK0, A0A0E0EI83, A0A0E0ESB1, A0A0E0ESV6, A0A0E0EZY7, A0A0E0F0W9, A0A0E0F0X0, A0A0E0F0X1, A0A0E0F0X2, A0A0E0F0X4, A0A0E0F3U0, A0A0E0F3U4, A0A0E0F3X1, A0A0E0F4T4, A0A0E0F5K0, A0A0E0F5L5, A0A0E0F6Z7, A0A0E0F7C5, A0A0E0F7Q1, A0A0E0F8L3, A0A0E0FBP4, A0A0E0FDU2, A0A0E0FDW3
Mixed, incl. Collagen catabolic process, and Serpin superfamily: A0A0E0C1Q6, A0A0E0C4A5, A0A0E0CCM2, A0A0E0CDZ1, A0A0E0CE94, A0A0E0CFE2, A0A0E0CR99, A0A0E0CSU0, A0A0E0D3D9, A0A0E0D7I0, A0A0E0DDU8, A0A0E0DGM0, A0A0E0DJE9, A0A0E0DL83, A0A0E0DQX1, A0A0E0DQX9, A0A0E0DTR7, A0A0E0DZ83, A0A0E0DZQ2, A0A0E0E9L1, A0A0E0E9Y1, A0A0E0EAW6, A0A0E0EAW7, A0A0E0EBR2, A0A0E0EFK3, A0A0E0EH81, A0A0E0EHI1, A0A0E0EHK0, A0A0E0EI83, A0A0E0ESB1, A0A0E0ESV6, A0A0E0EZY7, A0A0E0F0W9, A0A0E0F0X0, A0A0E0F0X1, A0A0E0F0X2, A0A0E0F0X4, A0A0E0F3U0, A0A0E0F3U4, A0A0E0F3X1, A0A0E0F4T4, A0A0E0F5K0, A0A0E0F5L5, A0A0E0F6Z7, A0A0E0F7C5, A0A0E0F7Q1, A0A0E0F8L3, A0A0E0FDU2, A0A0E0FDW3
Mixed, incl. Collagen catabolic process, and Serpin superfamily: A0A0E0C1Q6, A0A0E0C4A5, A0A0E0CCM2, A0A0E0CDZ1, A0A0E0CE94, A0A0E0CFE2, A0A0E0CR99, A0A0E0D3D9, A0A0E0D7I0, A0A0E0DGM0, A0A0E0DL83, A0A0E0DQX1, A0A0E0DQX9, A0A0E0DTR7, A0A0E0DZQ2, A0A0E0E9L1, A0A0E0E9Y1, A0A0E0EAW7, A0A0E0EBR2, A0A0E0EH81, A0A0E0EHI1, A0A0E0EHK0, A0A0E0EI83, A0A0E0ESB1, A0A0E0EZY7, A0A0E0F0W9, A0A0E0F0X0, A0A0E0F0X1, A0A0E0F0X2, A0A0E0F0X4, A0A0E0F3U0, A0A0E0F3U4, A0A0E0F3X1, A0A0E0F4T4, A0A0E0F5K0, A0A0E0F6Z7, A0A0E0F7C5, A0A0E0F8L3, A0A0E0FDU2, A0A0E0FDW3
Mixed, incl. Collagen catabolic process, and Serpin superfamily: A0A0E0C1Q6, A0A0E0CCM2, A0A0E0CDZ1, A0A0E0CFE2, A0A0E0CR99, A0A0E0D3D9, A0A0E0DGM0, A0A0E0DQX1, A0A0E0DTR7, A0A0E0DZQ2, A0A0E0E9L1, A0A0E0E9Y1, A0A0E0EBR2, A0A0E0EH81, A0A0E0EHI1, A0A0E0EHK0, A0A0E0ESB1, A0A0E0EZY7, A0A0E0F0W9, A0A0E0F0X0, A0A0E0F0X1, A0A0E0F0X2, A0A0E0F0X4, A0A0E0F3U0, A0A0E0F3U4, A0A0E0F3X1, A0A0E0F4T4, A0A0E0F5K0, A0A0E0F6Z7, A0A0E0F7C5, A0A0E0FDU2, A0A0E0FDW3
Mixed, incl. Collagen catabolic process, and Serpin domain: A0A0E0C1Q6, A0A0E0CCM2, A0A0E0CDZ1, A0A0E0CFE2, A0A0E0CR99, A0A0E0D3D9, A0A0E0DGM0, A0A0E0DQX1, A0A0E0DTR7, A0A0E0DZQ2, A0A0E0E9L1, A0A0E0E9Y1, A0A0E0EBR2, A0A0E0EH81, A0A0E0EHI1, A0A0E0EHK0, A0A0E0ESB1, A0A0E0F0X0, A0A0E0F0X1, A0A0E0F0X2, A0A0E0F3U0, A0A0E0F4T4, A0A0E0F5K0, A0A0E0F6Z7, A0A0E0FDU2, A0A0E0FDW3
Mixed, incl. Collagen catabolic process, and Serpin domain: A0A0E0C1Q6, A0A0E0CCM2, A0A0E0CDZ1, A0A0E0D3D9, A0A0E0DQX1, A0A0E0E9L1, A0A0E0E9Y1, A0A0E0EBR2, A0A0E0EH81, A0A0E0EHI1, A0A0E0EHK0, A0A0E0ESB1, A0A0E0F0X0, A0A0E0F0X1, A0A0E0F0X2, A0A0E0F3U0, A0A0E0F4T4, A0A0E0F5K0, A0A0E0F6Z7, A0A0E0FDW3
Mixed, incl. Collagen catabolic process, and Zn_pept: A0A0E0C1Q6, A0A0E0CCM2, A0A0E0CDZ1, A0A0E0D3D9, A0A0E0DQX1, A0A0E0E9L1, A0A0E0E9Y1, A0A0E0EH81, A0A0E0ESB1, A0A0E0F0X1, A0A0E0F4T4, A0A0E0F5K0, A0A0E0F6Z7, A0A0E0FDW3
Mixed, incl. Calmodulin binding protein PICBP-like, and Protein of unknown function DUF1517: A0A0E0DQX1, A0A0E0E9L1, A0A0E0E9Y1, A0A0E0EH81, A0A0E0F4T4, A0A0E0FDW3
Collagen catabolic process, and Signaling by VEGF: A0A0E0C1Q6, A0A0E0CCM2, A0A0E0D3D9, A0A0E0ESB1, A0A0E0F0X1
Annexin, and Gnk2-homologous domain: A0A0E0CSU0, A0A0E0EFK3, A0A0E0ESV6, A0A0E0F5L5, A0A0E0F7Q1
Mixed, incl. Skotomorphogenesis, and Serine/threonine-protein kinase BSK: A0A0E0C730, A0A0E0CG06, A0A0E0CLV2, A0A0E0CLV4, A0A0E0CMW2, A0A0E0CPY6, A0A0E0CUG3, A0A0E0CUR0, A0A0E0D7N9, A0A0E0DKP0, A0A0E0E334, A0A0E0E4Z3, A0A0E0E946, A0A0E0E9X4, A0A0E0EBM1, A0A0E0EEY0, A0A0E0ELK1, A0A0E0EVG7, A0A0E0F082, A0A0E0F0J0, A0A0E0FAL4
Skotomorphogenesis, and Serine/threonine-protein kinase BSK: A0A0E0C730, A0A0E0CG06, A0A0E0CLV2, A0A0E0CLV4, A0A0E0CMW2, A0A0E0CUG3, A0A0E0CUR0, A0A0E0D7N9, A0A0E0DKP0, A0A0E0E4Z3, A0A0E0E946, A0A0E0E9X4, A0A0E0ELK1, A0A0E0EVG7, A0A0E0F082, A0A0E0F0J0
Skotomorphogenesis, and Serine/threonine-protein kinase BSK: A0A0E0C730, A0A0E0CG06, A0A0E0CLV2, A0A0E0CLV4, A0A0E0CUR0, A0A0E0DKP0, A0A0E0E4Z3, A0A0E0E946, A0A0E0E9X4, A0A0E0F082, A0A0E0F0J0
Serine/threonine-protein kinase BSK, and Brassinosteroid receptor BRI1, island domain: A0A0E0C730, A0A0E0CLV4, A0A0E0CUR0, A0A0E0DKP0, A0A0E0E9X4, A0A0E0F0J0
